7-cyano-7-deazaguanine biosynthesis in Pedobacter westerhofensis

Class: Purine metabolism. Proteins placed by automatic annotation (unreviewed entries).

Member: 6-carboxytetrahydropterin synthase (EC 4.1.2.50). Genes: SAMN06265348_103499 (A0A521CFG9)
  7,8-dihydroneopterin 3'-triphosphate + H2O = 6-carboxy-5,6,7,8-tetrahydropterin + triphosphate + acetaldehyde + 2 H(+) [RHEA:27966]
Member: 7-carboxy-7-deazaguanine synthase (EC 4.3.99.3). Genes: queE (SAMN06265348_112102, A0A521FGM7)
  6-carboxy-5,6,7,8-tetrahydropterin + H(+) = 7-carboxy-7-carbaguanine + NH4(+) [RHEA:27974]
